Pathway: Citrate cycle (TCA cycle) - Polystyrenella longa
KEGG pathway plon00020
Organism: Polystyrenella longa (Prokaryotes > Bacteria > Planctomycetota > Polystyrenella)
The steps and any description are KEGG's general ones. This genome's genes are matched to them by orthology.
Only part of this genome's gene assignments is listed here.
Class: Metabolism > Carbohydrate metabolism

[Citrate cycle (TCA cycle, Krebs cycle) (module M00009, complete in this genome)]
Step 1: Acetyl-CoA + Oxaloacetate <=> Citrate. Citrate + CoA <=> Acetyl-CoA + H2O + Oxaloacetate (R00351, EC 2.3.3.1, 2.3.3.5). Catalysed by citrate synthase: citZ_2 (Pla110_27520); 2-methylcitrate synthase: citZ_1 (Pla110_02120).
Step 2: Citrate <=> Isocitrate. Citrate <=> cis-Aconitate + H2O (R01325, EC 4.2.1.3). Catalysed by aconitate hydratase A / 2-methylisocitrate dehydratase: acn (Pla110_16260). Then: Isocitrate <=> cis-Aconitate + H2O (R01900, EC 4.2.1.3). Catalysed by aconitate hydratase A / 2-methylisocitrate dehydratase: acn. Alternatively: Citrate <=> Isocitrate (R01324, EC 4.2.1.3). Catalysed by aconitate hydratase A / 2-methylisocitrate dehydratase: acn.
Step 3: Isocitrate <=> 2-Oxoglutarate. Isocitrate + NAD+ <=> 2-Oxoglutarate + CO2 + NADH + H+ (R00709, EC 1.1.1.41). Catalysed by isocitrate dehydrogenase (NAD+): icd (Pla110_05940).
Step 4: 2-Oxoglutarate + Enzyme N6-(lipoyl)lysine => [Dihydrolipoyllysine-residue succinyltransferase] S-succinyldihydrolipoyllysine. 2-Oxoglutarate + Thiamin diphosphate <=> 3-Carboxy-1-hydroxypropyl-ThPP + CO2 (R00621, EC 1.2.4.2). Catalysed by 2-oxoglutarate dehydrogenase E1 component: sucA (Pla110_26710). Then: 3-Carboxy-1-hydroxypropyl-ThPP + Enzyme N6-(lipoyl)lysine <=> [Dihydrolipoyllysine-residue succinyltransferase] S-succinyldihydrolipoyllysine + Thiamin diphosphate (R03316, EC 1.2.4.2). Catalysed by 2-oxoglutarate dehydrogenase E1 component: sucA. Alternatively: 2-Oxoglutarate + Enzyme N6-(lipoyl)lysine <=> [Dihydrolipoyllysine-residue succinyltransferase] S-succinyldihydrolipoyllysine + CO2 (R01700, EC 1.2.4.2). Catalysed by 2-oxoglutarate dehydrogenase E1 component: sucA.
Step 5: [Dihydrolipoyllysine-residue succinyltransferase] S-succinyldihydrolipoyllysine <=> Succinyl-CoA + Enzyme N6-(dihydrolipoyl)lysine. Succinyl-CoA + Enzyme N6-(dihydrolipoyl)lysine <=> CoA + [Dihydrolipoyllysine-residue succinyltransferase] S-succinyldihydrolipoyllysine (R02570, EC 2.3.1.61). Catalysed by 2-oxoglutarate dehydrogenase E2 component (dihydrolipoamide succinyltransferase): sucB (Pla110_26700).
Step 6: Enzyme N6-(dihydrolipoyl)lysine <=> Enzyme N6-(lipoyl)lysine. Enzyme N6-(dihydrolipoyl)lysine + NAD+ <=> Enzyme N6-(lipoyl)lysine + NADH + H+ (R07618, EC 1.8.1.4). Catalysed by dihydrolipoyl dehydrogenase: lpd (Pla110_26690), lpdA (Pla110_36220).
Alternative to steps 4-5: 2-Oxoglutarate <=> Succinyl-CoA. 2 Reduced ferredoxin + Succinyl-CoA + CO2 + 2 H+ <=> 2 Oxidized ferredoxin + 2-Oxoglutarate + CoA (R01197, EC 1.2.7.11, 1.2.7.3). Catalysed by 2-oxoglutarate/2-oxoacid ferredoxin oxidoreductase subunit alpha: korA (Pla110_25450); 2-oxoglutarate/2-oxoacid ferredoxin oxidoreductase subunit beta: korB (Pla110_25460).
Step 7: Succinyl-CoA <=> Succinate. ATP + Succinate + CoA <=> ADP + Orthophosphate + Succinyl-CoA (R00405, EC 6.2.1.5). Catalysed by succinyl-CoA synthetase alpha subunit: sucD_2 (Pla110_14400); succinyl-CoA synthetase beta subunit: sucC (Pla110_14390).
Step 8: Succinate <=> Fumarate. Quinone + Succinate <=> Hydroquinone + Fumarate (R02164, EC 1.3.5.1). Catalysed by succinate dehydrogenase flavoprotein subunit: frdA (Pla110_16760); succinate dehydrogenase iron-sulfur subunit: frdB (Pla110_16750); succinate dehydrogenase cytochrome b subunit: Pla110_16770.
Step 9: Fumarate <=> (S)-Malate. (S)-Malate <=> Fumarate + H2O (R01082, EC 4.2.1.2). Catalysed by fumarate hydratase, class II: fumC (Pla110_08980).
Step 10: (S)-Malate <=> Oxaloacetate. (S)-Malate + NAD+ <=> Oxaloacetate + NADH + H+ (R00342, EC 1.1.1.37). Catalysed by malate dehydrogenase: mdh_1 (Pla110_03870).

[Pyruvate oxidation, pyruvate => acetyl-CoA (module M00307, complete in this genome)]
Step 1: Pyruvate + Thiamin diphosphate => 2-(alpha-Hydroxyethyl)thiamine diphosphate. Pyruvate + Thiamin diphosphate <=> 2-(alpha-Hydroxyethyl)thiamine diphosphate + CO2 (R00014, EC 1.2.4.1). Catalysed by pyruvate dehydrogenase E1 component: aceE (Pla110_36240).
Step 2: 2-(alpha-Hydroxyethyl)thiamine diphosphate + Enzyme N6-(lipoyl)lysine <=> [Dihydrolipoyllysine-residue acetyltransferase] S-acetyldihydrolipoyllysine + Thiamin diphosphate (R03270, EC 1.2.4.1). Catalysed by pyruvate dehydrogenase E1 component: aceE.
Step 3: [Dihydrolipoyllysine-residue acetyltransferase] S-acetyldihydrolipoyllysine <=> Acetyl-CoA + Enzyme N6-(dihydrolipoyl)lysine. Acetyl-CoA + Enzyme N6-(dihydrolipoyl)lysine <=> CoA + [Dihydrolipoyllysine-residue acetyltransferase] S-acetyldihydrolipoyllysine (R02569, EC 2.3.1.12). Catalysed by pyruvate dehydrogenase E2 component (dihydrolipoyllysine-residue acetyltransferase): aceF (Pla110_36230).
Alternative to steps 1-3: Pyruvate => Acetyl-CoA. Pyruvate + CoA + NAD+ <=> Acetyl-CoA + CO2 + NADH + H+ (R00209, EC 1.2.1.104). Catalysed by pyruvate dehydrogenase E1 component: aceE; dihydrolipoyl dehydrogenase: lpd, lpdA; pyruvate dehydrogenase E2 component (dihydrolipoyllysine-residue acetyltransferase): aceF. Alternatively: 2 Reduced ferredoxin + Acetyl-CoA + CO2 + 2 H+ <=> 2 Oxidized ferredoxin + Pyruvate + CoA (R01196, EC 1.2.7.11). Catalysed by 2-oxoglutarate/2-oxoacid ferredoxin oxidoreductase subunit alpha: korA; 2-oxoglutarate/2-oxoacid ferredoxin oxidoreductase subunit beta: korB.
Step 4: Enzyme N6-(dihydrolipoyl)lysine <=> Enzyme N6-(lipoyl)lysine. Reaction R07618 (lpd, lpdA), as in step 6 of module M00009.

[Further reactions]
Oxaloacetate => Phosphoenolpyruvate. ATP + Oxaloacetate <=> ADP + Phosphoenolpyruvate + CO2 (R00341, EC 4.1.1.49). Catalysed by phosphoenolpyruvate carboxykinase (ATP): pckA (Pla110_03260).
Pyruvate => Oxaloacetate. ATP + Pyruvate + HCO3- <=> ADP + Orthophosphate + Oxaloacetate (R00344, EC 6.4.1.1). Catalysed by pyruvate carboxylase: cfiB (Pla110_30720).

[Modules complete in this genome]
Citrate cycle, first carbon oxidation, oxaloacetate => 2-oxoglutarate (M00010)
Citrate cycle, second carbon oxidation, 2-oxoglutarate => oxaloacetate (M00011)
Citrate cycle (TCA cycle, Krebs cycle) (M00009)
Pyruvate oxidation, pyruvate => acetyl-CoA (M00307)
